Tetrahydrofolate interconversion in Psychrobacillus insolitus

Class: One-carbon metabolism. Proteins placed by automatic annotation (unreviewed entries).

Member: glycine hydroxymethyltransferase (EC 2.1.2.1). Genes: glyA (C7437_102345, A0A2W7MH61)
  (6R)-5,10-methylene-5,6,7,8-tetrahydrofolate + glycine + H2O = (6S)-5,6,7,8-tetrahydrofolate + L-serine [RHEA:15481]
Member: formate--tetrahydrofolate ligase (EC 6.3.4.3). Genes: fhs (C7437_101722, A0A2W7N6I6)
  (6S)-5,6,7,8-tetrahydrofolate + formate + ATP = (6R)-10-formyltetrahydrofolate + ADP + phosphate [RHEA:20221]
Member: methylenetetrahydrofolate dehydrogenase (NADP(+)) (EC 1.5.1.5); methenyltetrahydrofolate cyclohydrolase (EC 3.5.4.9). Genes: folD (C7437_101380, A0A2W7MLD4)
  (6R)-5,10-methylene-5,6,7,8-tetrahydrofolate + NADP(+) = (6R)-5,10-methenyltetrahydrofolate + NADPH [RHEA:22812]
  (6R)-5,10-methenyltetrahydrofolate + H2O = (6R)-10-formyltetrahydrofolate + H(+) [RHEA:23700]
Other members. Genes: C7437_10433 (A0A2W7N513)
